A KEGG organism pathway
Organism: Pseudomonas xantholysinigenes (Prokaryotes > Bacteria > other Gammaproteobacteria > Pseudomonas)
Derived from the reference map by orthology, which does not show that the pathway is active here.

## Reactions
Succinate + Quinone => Fumarate + Hydroquinone. Quinone + Succinate <=> Hydroquinone + Fumarate (R02164, EC 1.3.5.1). Catalysed by succinate dehydrogenase flavoprotein subunit: sdhA (HU772_016380); succinate dehydrogenase iron-sulfur subunit: HU772_016375; succinate dehydrogenase cytochrome b subunit: sdhC (HU772_016390); succinate dehydrogenase membrane anchor subunit: sdhD (HU772_016385).
Ubiquinone + NADH + H+ => Ubiquinol + NAD+. Ubiquinone + NADH + H+ + 4 H+ <=> Ubiquinol + NAD+ + 4 H+ (R11945, EC 7.1.1.2). Catalysed by NADH-quinone oxidoreductase subunit A: HU772_009295; NADH-quinone oxidoreductase subunit B: HU772_009290; NADH-quinone oxidoreductase subunit E: nuoE (HU772_009280); NADH-quinone oxidoreductase subunit F: nuoF (HU772_009275); NADH-quinone oxidoreductase subunit G: nuoG (HU772_009270); NADH-quinone oxidoreductase subunit H: nuoH (HU772_009265); NADH-quinone oxidoreductase subunit I: nuoI (HU772_009260); NADH-quinone oxidoreductase subunit J: nuoJ (HU772_009255); NADH-quinone oxidoreductase subunit K: nuoK (HU772_009250); NADH-quinone oxidoreductase subunit L: nuoL (HU772_009245); NADH-quinone oxidoreductase subunit M: nuoM (HU772_009240); NADH-quinone oxidoreductase subunit N: nuoN (HU772_009235); NADH-quinone oxidoreductase subunit C/D: nuoC (HU772_009285).

## Other genes on the map
HU772_014935: NAD(P)/FAD-dependent oxidoreductase [K03885; EC 1.6.5.9]
HU772_003870: NAD(P)/FAD-dependent oxidoreductase [K03885; EC 1.6.5.9]
petA (HU772_004570): ubiquinol-cytochrome c reductase iron-sulfur subunit [K00411; EC 7.1.1.8]
HU772_004575: cytochrome bc complex cytochrome b subunit [K00412]
HU772_004580: cytochrome c1 [K00413]
cyoE (HU772_020580): heme o synthase [K02257; EC 2.5.1.141]
cyoE (HU772_000365): heme o synthase [K02257; EC 2.5.1.141]
cyoD (HU772_020585): cytochrome o ubiquinol oxidase subunit IV [K02300]
HU772_000340: cytochrome c oxidase subunit 3 [K02276; EC 7.1.1.9]
ctaD (HU772_000330): cytochrome c oxidase subunit I [K02274; EC 7.1.1.9]
coxB (HU772_000325): cytochrome c oxidase subunit II [K02275; EC 7.1.1.9]
HU772_000335: cytochrome c oxidase assembly protein [K02258]
HU772_000360: COX15/CtaA family protein [K02259; EC 1.17.99.9]
ccoN (HU772_016580): cytochrome-c oxidase, cbb3-type subunit I [K00404; EC 7.1.1.9]
ccoN (HU772_016600): cytochrome-c oxidase, cbb3-type subunit I [K00404; EC 7.1.1.9]
ccoO (HU772_016585): cytochrome-c oxidase, cbb3-type subunit II [K00405]
ccoO (HU772_016605): cytochrome-c oxidase, cbb3-type subunit II [K00405]
HU772_016590: cbb3-type cytochrome c oxidase subunit 3 [K00407]
HU772_016610: cbb3-type cytochrome c oxidase subunit 3 [K00407]
ccoP (HU772_016595): cytochrome-c oxidase, cbb3-type subunit III [K00406]
ccoP (HU772_016615): cytochrome-c oxidase, cbb3-type subunit III [K00406]
cyoC (HU772_020590): cytochrome o ubiquinol oxidase subunit III [K02299]
cyoB (HU772_020595): cytochrome o ubiquinol oxidase subunit I [K02298; EC 7.1.1.3]
cyoA (HU772_020600): ubiquinol oxidase subunit II [K02297; EC 7.1.1.3]
HU772_012480: cytochrome ubiquinol oxidase subunit I [K00425; EC 7.1.1.7]
HU772_013745: cytochrome ubiquinol oxidase subunit I [K00425; EC 7.1.1.7]
HU772_021430: cytochrome ubiquinol oxidase subunit I [K00425; EC 7.1.1.7]
cydB (HU772_012485): cytochrome d ubiquinol oxidase subunit II [K00426; EC 7.1.1.7]
cydB (HU772_013750): cytochrome d ubiquinol oxidase subunit II [K00426; EC 7.1.1.7]
cydB (HU772_021425): cytochrome d ubiquinol oxidase subunit II [K00426; EC 7.1.1.7]
atpA (HU772_024815): F0F1 ATP synthase subunit alpha [K02111; EC 7.1.2.2, 7.2.2.1]
atpD (HU772_024805): F0F1 ATP synthase subunit beta [K02112; EC 7.1.2.2, 7.2.2.1]
atpG (HU772_024810): F0F1 ATP synthase subunit gamma [K02115]
HU772_024820: F0F1 ATP synthase subunit delta [K02113]
HU772_024800: F0F1 ATP synthase subunit epsilon [K02114]
atpB (HU772_024835): F0F1 ATP synthase subunit A [K02108]
HU772_024825: F0F1 ATP synthase subunit B [K02109]
atpE (HU772_024830): F0F1 ATP synthase subunit C [K02110]
ppa (HU772_002900): inorganic diphosphatase [K01507; EC 3.6.1.1]
ppk1 (HU772_023990): polyphosphate kinase 1 [K00937; EC 2.7.4.1]
ppk2 (HU772_012210): polyphosphate kinase 2 [K22468; EC 2.7.4.34]
ppk2 (HU772_001535): polyphosphate kinase 2 [K22468; EC 2.7.4.34]

## Compounds on the reference map, across all species
H2O; ATP; NAD+; NADH; Oxygen; ADP; Orthophosphate; Diphosphate; Succinate; H+; Fumarate; Triphosphate

Name of this pathway: Oxidative phosphorylation - Pseudomonas xantholysinigenes
KEGG pathway pxn00190
Class: Metabolism > Energy metabolism

## Modules complete in this genome
Cytochrome c oxidase, cbb3-type (M00156)
NADH:quinone oxidoreductase, prokaryotes (M00144)
Succinate dehydrogenase, prokaryotes (M00149)
Cytochrome bc1 complex respiratory unit (M00151)
Cytochrome c oxidase, prokaryotes (M00155)
Cytochrome o ubiquinol oxidase (M00417)
F-type ATPase, prokaryotes and chloroplasts (M00157)
